# Bacterial chemotaxis - Pseudomonas azotoformans
KEGG pathway pazo02030
Organism: Pseudomonas azotoformans (Prokaryotes > Bacteria > other Gammaproteobacteria > Pseudomonas)
Projected from a reference pathway through KEGG orthologs, so not all of it need apply to this organism.
Class: Cellular Processes > Cell motility

Interactions and regulation (reference wiring, genes placed by orthology)
AYR47_28765 [cheA] activates AYR47_28775 [cheY], AYR47_22560 [cheB]/AYR47_28760 [cheB] and AYR47_12105 [cheV]/AYR47_28690 [cheV]/AYR47_30460 [cheV] by phosphorylation.
AYR47_22560 [cheB]/AYR47_28760 [cheB] activates and inhibits AYR47_00600 [mcp] group (AYR47_00600 [mcp], AYR47_00765 [mcp], AYR47_01760 [mcp], AYR47_02360 [mcp], AYR47_07680 [mcp], AYR47_09040 [mcp], AYR47_09045 [mcp], AYR47_09430 [mcp], AYR47_10285 [mcp], AYR47_10730 [mcp], AYR47_11320 [mcp], AYR47_16435 [mcp], AYR47_17300 [mcp], AYR47_17310 [mcp], AYR47_18490 [mcp], AYR47_19170 [mcp], AYR47_19760 [mcp], AYR47_20860 [mcp], AYR47_21670 [mcp], AYR47_22425 [mcp], AYR47_23290 [mcp], AYR47_23410 [mcp], AYR47_23615 [mcp], AYR47_24545 [mcp], AYR47_29435 [mcp], AYR47_30735 [mcp], AYR47_30790 [mcp]) and AYR47_12090 [aer]/AYR47_23540 [aer]/AYR47_29455 [aer] by demethylation.
AYR47_12090 [aer]/AYR47_23540 [aer]/AYR47_29455 [aer] activates the complex of AYR47_28735 [cheW]/AYR47_28740 [cheW] + AYR47_28765 [cheA].
AYR47_00600 [mcp] group activates the complex of AYR47_28735 [cheW]/AYR47_28740 [cheW] + AYR47_28765 [cheA].
AYR47_28775 [cheY] acts indirectly on the complex of fliN/AYR47_29815 [fliN] + AYR47_28840 [fliM] + AYR47_28890 [fliG].
The complex of fliN/AYR47_29815 [fliN] + AYR47_28840 [fliM] + AYR47_28890 [fliG] acts indirectly on the complex of motC/AYR47_09735 [motA] + AYR47_09740 [motB]/AYR47_28750 [motB].
AYR47_22565 [cheR]/AYR47_30455 [cheR] activates and inhibits AYR47_00600 [mcp] group and AYR47_12090 [aer]/AYR47_23540 [aer]/AYR47_29455 [aer] by methylation.
AYR47_28770 [cheZ] inhibits AYR47_28775 [cheY] by dephosphorylation.
fliN/AYR47_29815 [fliN] inhibits AYR47_28775 [cheY] by dephosphorylation.
D-Ribose activates AYR47_22265 [rbsB]/AYR47_26665 [rbsB]/AYR47_27355 [rbsB].
Dipeptide activates AYR47_06060 [dppA] group (AYR47_06060 [dppA], AYR47_11440 [dppA], AYR47_11450 [dppA], AYR47_11455 [dppA]).

Genes
AYR47_00600: chemotaxis protein [K03406]
AYR47_00765: chemotaxis protein [K03406]
AYR47_01760: chemotaxis protein [K03406]
AYR47_02360: hypothetical protein [K03406]
AYR47_07680: chemotaxis protein [K03406]
AYR47_09040: chemotaxis protein [K03406]
AYR47_09045: chemotaxis protein [K03406]
AYR47_09430: chemotaxis protein [K03406]
AYR47_10285: chemotaxis protein [K03406]
AYR47_10730: chemotaxis protein [K03406]
AYR47_11320: chemotaxis protein [K03406]
AYR47_16435: chemotaxis protein [K03406]
AYR47_17300: chemotaxis protein [K03406]
AYR47_17310: chemotaxis protein [K03406]
AYR47_18490: chemotaxis protein [K03406]
AYR47_19170: chemotaxis protein [K03406]
AYR47_19760: chemotaxis protein [K03406]
AYR47_20860: chemotaxis protein [K03406]
AYR47_21670: chemotaxis protein [K03406]
AYR47_22425: histidine kinase [K03406]
AYR47_23290: chemotaxis protein [K03406]
AYR47_23410: chemotaxis protein [K03406]
AYR47_23615: chemotaxis protein [K03406]
AYR47_24545: chemotaxis protein [K03406]
AYR47_29435: chemotaxis protein [K03406]
AYR47_30735: chemotaxis protein [K03406]
AYR47_30790: chemotaxis protein [K03406]
AYR47_12090: chemotaxis protein [K03776]
AYR47_23540: chemotaxis protein [K03776]
AYR47_29455: chemotaxis protein [K03776]
AYR47_22265: ABC transporter [K10439]
AYR47_26665: LacI family transcriptional regulator [K10439]
AYR47_27355: LacI family transcriptional regulator [K10439]
AYR47_06060: peptide ABC transporter substrate-binding protein [K12368]
AYR47_11440: peptide ABC transporter substrate-binding protein [K12368]
AYR47_11450: peptide ABC transporter substrate-binding protein [K12368]
AYR47_11455: peptide ABC transporter substrate-binding protein [K12368]
AYR47_28765: chemotaxis protein CheA [K03407; EC 2.7.13.3]
AYR47_28735: chemotaxis protein CheW [K03408]
AYR47_28740: chemotaxis protein CheW [K03408]
AYR47_28775: histidine kinase [K03413]
AYR47_28770: protein phosphatase [K03414]
AYR47_22560: chemotaxis protein CheB [K03412; EC 3.1.1.61, 3.5.1.44]
AYR47_28760: chemotaxis response regulator protein-glutamate methylesterase [K03412; EC 3.1.1.61, 3.5.1.44]
AYR47_12105: chemotaxis protein CheW [K03415]
AYR47_28690: chemotaxis protein CheW [K03415]
AYR47_30460: chemotaxis protein CheW [K03415]
AYR47_22565: chemotaxis protein CheR [K00575; EC 2.1.1.80]
AYR47_30455: chemotaxis protein [K00575; EC 2.1.1.80]
AYR47_28890: flagellar motor switch protein FliG [K02410]
AYR47_28840: flagellar motor switch protein FliM [K02416]
fliN (AYR47_28835): flagellar motor switch protein [K02417]
AYR47_29815: hypothetical protein [K02417]
AYR47_09735: flagellar motor stator protein MotA [K02556]
motC (AYR47_28755): flagellar motor protein [K02556]
AYR47_09740: flagellar motor protein MotB [K02557]
AYR47_28750: flagellar motor protein MotD [K02557]
